# Prupe.3G045300 targets

Organism: Prunus persica
Source: PlantRegMap
Method: promoter motif matches that lie in conserved elements or pass the FunTFBS conservation filter

Targets with a functional binding site (FunTFBS) (27):
Prupe.1G003800, Prupe.1G086800, Prupe.1G357200, Prupe.2G002000, Prupe.2G022000, Prupe.2G028700, Prupe.2G224900, Prupe.2G310200, Prupe.2G324300, Prupe.2G329900, Prupe.3G016800, Prupe.3G040500, Prupe.3G214600, Prupe.3G223300, Prupe.3G248100, Prupe.4G007100, Prupe.4G020700, Prupe.4G173100, Prupe.5G151700, Prupe.6G154400, Prupe.6G300400, Prupe.7G101300, Prupe.7G132400, Prupe.7G154700, Prupe.8G145500,
Prupe.8G162100, Prupe.8G209900

Targets with a motif in a conserved element (93):
Prupe.6G267200 Prupe.6G281600 Prupe.7G253200 Prupe.8G085200 Prupe.2G141800 Prupe.1G144400 Prupe.1G309000 Prupe.2G240900 Prupe.7G152600 Prupe.7G045500 Prupe.8G262500 Prupe.3G247100 Prupe.3G233000 Prupe.6G350000 Prupe.8G270700 Prupe.1G272600 Prupe.3G037500 Prupe.8G246100 Prupe.1G412900 Prupe.3G053700 Prupe.1G320900 Prupe.4G170500 Prupe.2G256500 Prupe.4G141900 Prupe.4G218300
Prupe.1G320000 Prupe.7G114700 Prupe.3G281600 Prupe.6G363500 Prupe.6G077700 Prupe.5G238600 Prupe.3G247600 Prupe.3G017800 Prupe.5G190400 Prupe.6G280500 Prupe.8G128300 Prupe.8G218100 Prupe.3G037400 Prupe.4G047500 Prupe.8G242900 Prupe.I002700 Prupe.6G325400 Prupe.3G113800 Prupe.3G187000 Prupe.5G150200 Prupe.5G216400 Prupe.3G008300 Prupe.4G097100 Prupe.3G301500 Prupe.8G197800
Prupe.6G340100 Prupe.4G076400 Prupe.7G186700 Prupe.1G323400 Prupe.5G181200 Prupe.6G105000 Prupe.5G190000 Prupe.1G262300 Prupe.8G242800 Prupe.1G484300 Prupe.7G227600 Prupe.4G126800 Prupe.2G141300 Prupe.1G178100 Prupe.7G182800 Prupe.1G143700 Prupe.8G134900 Prupe.5G235500 Prupe.6G284500 Prupe.7G251600 Prupe.2G231100 Prupe.1G320700 Prupe.7G126700 Prupe.1G321000 Prupe.4G115100
Prupe.6G021900 Prupe.3G063500 Prupe.3G007400 Prupe.3G048000 Prupe.3G252000 Prupe.1G355800 Prupe.2G010000 Prupe.6G057600 Prupe.5G038200 Prupe.3G217300 Prupe.1G368600 Prupe.7G119200 Prupe.6G139700 Prupe.8G197700 Prupe.6G221600 Prupe.5G072800 Prupe.8G191500 Prupe.6G231400
